A KEGG organism pathway
Organism: Microbacterium jiangjiandongii (Prokaryotes > Bacteria > Actinomycetota > Microbacterium)
Derived from the reference map by orthology, which does not show that the pathway is active here.
Only part of this genome's gene assignments is listed here.

## Reaction sequence 1 (genes listed for only part of it)
Step 1: D-Glyceraldehyde 3-phosphate + Pyruvate <=> 1-Deoxy-D-xylulose 5-phosphate. Pyruvate + D-Glyceraldehyde 3-phosphate <=> 1-Deoxy-D-xylulose 5-phosphate + CO2 (R05636, EC 2.2.1.7). Catalysed by 1-deoxy-D-xylulose-5-phosphate synthase: dxs (QNO14_06510).
Step 2: 1-Deoxy-D-xylulose 5-phosphate => 2-C-Methyl-D-erythritol 4-phosphate. 2-C-Methyl-D-erythritol 4-phosphate + NADP+ <=> 1-Deoxy-D-xylulose 5-phosphate + NADPH + H+ (R05688, EC 1.1.1.267). Catalysed by 1-deoxy-D-xylulose-5-phosphate reductoisomerase: dxr (QNO14_04005).
Step 3: 2-C-Methyl-D-erythritol 4-phosphate => 4-(Cytidine 5'-diphospho)-2-C-methyl-D-erythritol. 2-C-Methyl-D-erythritol 4-phosphate + CTP <=> 4-(Cytidine 5'-diphospho)-2-C-methyl-D-erythritol + Diphosphate (R05633, EC 2.7.7.60). Catalysed by 2-C-methyl-D-erythritol 4-phosphate cytidylyltransferase / 2-C-methyl-D-erythritol 2,4-cyclodiphosphate synthase: ispD (QNO14_10595).
Step 4: 4-(Cytidine 5'-diphospho)-2-C-methyl-D-erythritol => 2-Phospho-4-(cytidine 5'-diphospho)-2-C-methyl-D-erythritol. Reaction R05634.
Step 5: 2-Phospho-4-(cytidine 5'-diphospho)-2-C-methyl-D-erythritol => 2-C-Methyl-D-erythritol 2,4-cyclodiphosphate. 2-Phospho-4-(cytidine 5'-diphospho)-2-C-methyl-D-erythritol <=> 2-C-Methyl-D-erythritol 2,4-cyclodiphosphate + CMP (R05637, EC 4.6.1.12). Catalysed by 2-C-methyl-D-erythritol 4-phosphate cytidylyltransferase / 2-C-methyl-D-erythritol 2,4-cyclodiphosphate synthase: ispD.
Step 6: 2-C-Methyl-D-erythritol 2,4-cyclodiphosphate => 1-Hydroxy-2-methyl-2-butenyl 4-diphosphate. 2-C-Methyl-D-erythritol 2,4-cyclodiphosphate + 2 Reduced ferredoxin <=> 1-Hydroxy-2-methyl-2-butenyl 4-diphosphate + H2O + 2 Oxidized ferredoxin (R08689, EC 1.17.7.1). Catalysed by (E)-4-hydroxy-3-methylbut-2-enyl-diphosphate synthase: ispG (QNO14_04055). Alternatively: 1-Hydroxy-2-methyl-2-butenyl 4-diphosphate + H2O + Oxidized flavodoxin <=> 2-C-Methyl-D-erythritol 2,4-cyclodiphosphate + Reduced flavodoxin (R10859, EC 1.17.7.3). Catalysed by (E)-4-hydroxy-3-methylbut-2-enyl-diphosphate synthase: ispG.
Step 7: 1-Hydroxy-2-methyl-2-butenyl 4-diphosphate => Isopentenyl diphosphate. Reaction R05884.
Step 8: Isopentenyl diphosphate <=> Dimethylallyl diphosphate (R01123, EC 5.3.3.2). Catalysed by isopentenyl-diphosphate Delta-isomerase: idi (QNO14_08505).

## Reaction sequence 2
Step 1: Dimethylallyl diphosphate + Isopentenyl diphosphate => Geranyl diphosphate. Dimethylallyl diphosphate + Isopentenyl diphosphate <=> Diphosphate + Geranyl diphosphate (R01658, EC 2.5.1.1). Catalysed by geranylgeranyl diphosphate synthase, type I: QNO14_05210.
Step 2: Geranyl diphosphate + Isopentenyl diphosphate => trans,trans-Farnesyl diphosphate. Geranyl diphosphate + Isopentenyl diphosphate <=> Diphosphate + trans,trans-Farnesyl diphosphate (R02003, EC 2.5.1.10). Catalysed by geranylgeranyl diphosphate synthase, type I: QNO14_05210.
Step 3: trans,trans-Farnesyl diphosphate + Isopentenyl diphosphate => Geranylgeranyl diphosphate. trans,trans-Farnesyl diphosphate + Isopentenyl diphosphate <=> Diphosphate + Geranylgeranyl diphosphate (R02061, EC 2.5.1.29). Catalysed by geranylgeranyl diphosphate synthase, type I: QNO14_05210.

This pathway is Terpenoid backbone biosynthesis - Microbacterium jiangjiandongii.
KEGG pathway mji00900
Class: Metabolism > Metabolism of terpenoids and polyketides

Terpenoids, also known as isoprenoids, are a large class of natural products consisting of isoprene (C5) units. There are two biosynthetic pathways, the mevalonate pathway and the non-mevalonate pathway or the MEP/DOXP pathway, for the terpenoid building blocks: isopentenyl diphosphate (IPP) and dimethylallyl diphosphate (DMAPP). The action of prenyltransferases then generates higher-order building blocks: geranyl diphosphate (GPP), farsenyl diphosphate (FPP), and geranylgeranyl diphosphate (GGPP), which are the precursors of monoterpenoids (C10), sesquiterpenoids (C15), and diterpenoids (C20), respectively. Condensation of these building blocks gives rise to the precursors of sterols (C30) and carotenoids (C40). The MEP/DOXP pathway is absent in higher animals and fungi, but in green plants the MEP/DOXP and mevalonate pathways co-exist in separate cellular compartments. The MEP/DOXP pathway, operating in the plastids, is responsible for the formation of essential oil monoterpenes and linalyl acetate, some sesquiterpenes, diterpenes, and carotenoids and phytol. The mevalonate pathway, operating in the cytosol, gives rise to triterpenes, sterols, and most sesquiterpenes.

## Modules complete in this genome
  C10-C20 isoprenoid biosynthesis, bacteria (M00364)
  C10-C20 isoprenoid biosynthesis, archaea (M00365)
  C5 isoprenoid biosynthesis, non-mevalonate pathway (M00096)
